Organism: Tripterygium wilfordii
Source: MapMan bin assignment (PLAZA 5.0)

Genes assigned to this bin (2):
- TWI34G1426
- TWI63G1589

MapMan bin: Protein homeostasis > proteolysis > metallopeptidase activities > M16 families > peptidase (PQQL-like)
Identifier: 19.4.5.4.1
Parent bin: Protein homeostasis > proteolysis > metallopeptidase activities > M16 families
